Protein processing in endoplasmic reticulum - Methylovorus sp. MP688
KEGG pathway mep04141
Organism: Methylovorus sp. MP688 (Prokaryotes > Bacteria > Betaproteobacteria > Methylovorus)
Genes are placed on KEGG's reference pathway by orthology. The organism may not use every step.
Class: Genetic Information Processing > Folding, sorting and degradation

[Genes]
- htpG (MPQ_1774): heat shock protein Hsp90 [K04079]
- ibpA (MPQ_0499): heat shock protein Hsp20 [K13993]
